One subsystem of EMBL GEMs Acidocella aminolytica 101 DSM 11237, a genome-scale metabolic model of Acidocella aminolytica 101 DSM 11237: 6 reactions and 7 genes.
The model file names no subsystems; reactions are grouped by the subsystem or pathway that their identifiers have in BiGG, VMH, KEGG or MetaCyc, so a group may be only a fragment of its pathway.

1. Lysine oxygenase, EC 1.13.12.2
   L-Lysine + O2 => CO2 + H+ + H2O + 5-Aminopentanamide  (cytosol)

2. APENTAMAH, EC 3.5.1.30
   H2O + 5-Aminopentanamide => 5-Aminopentanoate + Ammonia  (cytosol)
   Genes: WP_048878068.1

3. 5-aminopentanoate:2-oxoglutarate aminotransferase, EC 2.6.1.48
   2-Oxoglutarate + 5-Aminopentanoate <=> L-Glutamate + 5-Oxopentanoate  (cytosol)
   Genes: WP_048878174.1 or WP_048879678.1

4. Glutarate-semialdehyde:NAD+ oxidoreductase, EC 1.2.1.20
   H2O + NAD+ + 5-Oxopentanoate => 2 H+ + NADH + Glutarate  (cytosol)
   Genes: WP_048878886.1 or WP_048880173.1

5. Glutaryl-CoA synthetase, EC 6.2.1.6
   ATP + CoA + Glutarate => ADP + Phosphate + Glutaryl-CoA  (cytosol)
   Genes: WP_048879650.1

6. Glutaryl-CoA dehydrogenase (citosol), EC 1.3.99.7
   FAD + H+ + Glutaryl-CoA => Crotonoyl-CoA + CO2 + FADH2  (cytosol)
   Genes: WP_048877492.1

Genes: WP_048878068.1, WP_048878174.1, WP_048879678.1, WP_048879650.1, WP_048877492.1, WP_048878886.1, WP_048880173.1

Subsystem: Lysine metabolism